Vesicle trafficking > Coat protein I (COPI) coatomer machinery > ARF-GTPase-activating (ARF-GAP) activities > class II ARF-GAP protein
Ostreococcus lucimarinus, MapMan bin assignment (Mercator4 X4, Ensembl Plants 39)

Identifier: 22.3.4.2
Parent bin: Vesicle trafficking > Coat protein I (COPI) coatomer machinery > ARF-GTPase-activating (ARF-GAP) activities

Genes assigned to this bin (3):
- OSTLU_23957 (predicted protein)
- OSTLU_30686 (predicted protein)
- OSTLU_3230 (hypothetical protein)
